One subsystem of EMBL GEMs Leptolinea tardivitalis YMTK 2, a genome-scale metabolic model of Leptolinea tardivitalis YMTK 2: 3 reactions and 4 genes.
The model file names no subsystems; reactions are grouped by the subsystem or pathway that their identifiers have in BiGG, VMH, KEGG or MetaCyc, so a group may be only a fragment of its pathway.

- L-Homoserine + Nicotinamide adenine dinucleotide ⇌ L-Aspartate 4-semialdehyde + H+ + Nicotinamide adenine dinucleotide - reduced in the cytosol. HSDx (EC 1.1.1.3), encoded by WP_062421645.1.
- L-Allo-threonine → Acetaldehyde + Glycine in the cytosol. L-allo-Threonine Aldolase (EC 4.1.2.5), encoded by WP_062420296.1 or WP_062420868.1.
- L-Threonine → Acetaldehyde + Glycine in the cytosol. Threonine aldolase (EC 4.1.2.5), encoded by WP_062420296.1 or WP_062420868.1 or WP_062422559.1.

Subsystem: Glycine, serine, alanine, and threonine metabolism